Lipids in Photobacterium profundum SS9
Subsystem of EMBL GEMs Photobacterium profundum SS9, a genome-scale metabolic model of Photobacterium profundum SS9. It holds 4 reactions and 1 gene.
The model file names no subsystems; reactions are grouped by the subsystem or pathway that their identifiers have in BiGG, VMH, KEGG or MetaCyc, so a group may be only a fragment of its pathway.

1. Acetyl CoA C acyltransferase  decanoyl CoA, EC 2.3.1.16
   Acetyl-CoA + Decanoyl CoA <=> 3-Oxododecanoyl-CoA + Coenzyme A  (cytosol)

2. Acetyl CoA C acyltransferase  dodecanoyl CoA
   Acetyl-CoA + Dodecanoyl CoA n C120CoA <=> 3-Oxotetradecanoyl-CoA + Coenzyme A  (cytosol)

3. Acyl CoA dehydrogenase  decanoyl CoA, EC 1.1.1, 1.3.99.3
   Nicotinamide adenine dinucleotide + Decanoyl CoA <=> Trans-Dec-2-enoyl-CoA + H+ + Nicotinamide adenine dinucleotide - reduced  (cytosol)
   Genes: WP_011221172.1

4. Acyl CoA dehydrogenase  dodecanoyl CoA
   Nicotinamide adenine dinucleotide + Dodecanoyl CoA n C120CoA <=> H+ + Nicotinamide adenine dinucleotide - reduced + Trans Dodec 2 enoyl CoA  (cytosol)
   Genes: WP_011221172.1